MapMan bin: Cell cycle organisation > cytokinesis > preprophase microtubule organization > TON1-TRM-PP2A (TTP) preprophase band formation complex > component TRM
Species: Lotus japonicus
Database: MapMan bin assignment (PLAZA 5.0)
Identifier: 13.4.1.2.2
Parent bin: Cell cycle organisation > cytokinesis > preprophase microtubule organization > TON1-TRM-PP2A (TTP) preprophase band formation complex

Genes assigned to this bin (3):
- Lj1g0002041
- Lj1g0014834
- Lj2g0000752
